L-phenylalanine biosynthesis in Cryobacterium psychrotolerans

Class: Amino-acid biosynthesis. Proteins placed by automatic annotation (unreviewed entries).

Sub-pathway: phenylpyruvate from prephenate
Step 1 of 1: prephenate dehydratase (EC 4.2.1.51). Genes: SAMN05216282_10830 (A0A1G9D115)
  prephenate + H(+) = 3-phenylpyruvate + CO2 + H2O [RHEA:21648]
